Organism: Pichia inconspicua. Proteins placed by automatic annotation (unreviewed entries).

Member: acyl-CoA oxidase (EC 1.3.3.6). Genes: CANINC_001129 (A0A4T0X4C6)
  a 2,3-saturated acyl-CoA + O2 = a (2E)-enoyl-CoA + H2O2 [RHEA:38959]

Pathway: peroxisomal fatty acid beta-oxidation (lipid metabolism) in Pichia inconspicua.
